Organism: Lactuca sativa
Source: MapMan bin assignment (PLAZA 5.0)

Genes assigned to this bin (1):
- Lsat_1_v5_gn_7_88020

MapMan bin: Photosynthesis > photophosphorylation > cytochrome b6/f complex > component PetM/VII
Identifier: 1.1.2.7
Parent bin: Photosynthesis > photophosphorylation > cytochrome b6/f complex
